Pectin degradation in Laccaria bicolor S238N-H82

Class: Glycan metabolism. Proteins placed by automatic annotation (unreviewed entries).

Sub-pathway: 2-dehydro-3-deoxy-D-gluconate from pectin
Step 1 of 5: pectinesterase (EC 3.1.1.11). Genes: LACBIDRAFT_245379 (B0CVY8), LACBIDRAFT_315258 (B0E072), LACBIDRAFT_315313 (B0E0A7)
  [(1->4)-alpha-D-galacturonosyl methyl ester](n) + n H2O = [(1->4)-alpha-D-galacturonosyl](n) + n methanol + n H(+) [RHEA:22380]
